1-deoxy-D-xylulose 5-phosphate biosynthesis in Thorsellia anophelis DSM 18579

Class: Metabolic intermediate biosynthesis. Proteins placed by automatic annotation (unreviewed entries).

Sub-pathway: 1-deoxy-D-xylulose 5-phosphate from D-glyceraldehyde 3-phosphate and pyruvate
Step 1 of 1: 1-deoxy-D-xylulose-5-phosphate synthase (EC 2.2.1.7). Genes: dxs (SAMN02583745_00422, A0A1H9YYS7)
  D-glyceraldehyde 3-phosphate + pyruvate + H(+) = 1-deoxy-D-xylulose 5-phosphate + CO2 [RHEA:12605]
